Organism: Mus musculus (translated from human by orthology)

Regulation collected from pathway and interaction resources:
Pex26 (Peroxisome assembly protein 26) activates [this gene product] [HINT, HPRD, SIGNOR, SPIKE; PMID 12717447, 16257970, 30366024, 17145710]
Ar (Androgen receptor) regulates transcription of [this gene product] [DoRothEA-reviews, DoRothEA confidence A; PMID 17721441]
Binding partners, no direction known: Atf7ip [HPRD, SPIKE; PMID 15231748]

Target: Pex6
Identifier: Q99LC9
Protein name: Peroxisomal ATPase PEX6